Mismatch repair - Chlamydia buteonis
KEGG pathway cbue03430
Organism: Chlamydia buteonis (Prokaryotes > Bacteria > Chlamydiota > Chlamydia)
Genes are placed on KEGG's reference pathway by orthology. The organism may not use every step.
Class: Genetic Information Processing > Replication and repair

[Genes]
* mutS (HBN95_01415): DNA mismatch repair protein MutS [K03555]
* mutL (HBN95_00790): DNA mismatch repair endonuclease MutL [K03572]
* HBN95_00610: UvrD-helicase domain-containing protein [K03657; EC 5.6.2.4]
* HBN95_03940: exodeoxyribonuclease VII large subunit [K03601; EC 3.1.11.6]
* HBN95_03945: exodeoxyribonuclease VII small subunit [K03602; EC 3.1.11.6]
* recJ (HBN95_04590): single-stranded-DNA-specific exonuclease RecJ [K07462; EC 3.1.-.-]
* HBN95_03460: single-stranded DNA-binding protein [K03111]
* dnaE (HBN95_00075): DNA polymerase III subunit alpha [K02337; EC 2.7.7.7]
* HBN95_03280: DNA polymerase III subunit beta [K02338; EC 2.7.7.7]
* HBN95_02965: DNA polymerase III subunit delta' [K02343; EC 2.7.7.7]
* dnaX (HBN95_03830): DNA polymerase III subunit gamma/tau [K02343; EC 2.7.7.7]
* HBN95_03445: hypothetical protein [K02340; EC 2.7.7.7]
* HBN95_03590: DNA polymerase III subunit epsilon [K02342; EC 2.7.7.7]
* HBN95_05085: DNA polymerase III subunit epsilon [K02342; EC 2.7.7.7]
* ligA (HBN95_02470): NAD-dependent DNA ligase LigA [K01972; EC 6.5.1.2]
